Glycerophospholipid metabolism in Pantoea rwandensis ND04 (part 1 of 2)
Subsystem of EMBL GEMs Pantoea rwandensis ND04, a genome-scale metabolic model of Pantoea rwandensis ND04. It holds 220 reactions and 25 genes.
The model file names no subsystems; reactions are grouped by the subsystem or pathway that their identifiers have in BiGG, VMH, KEGG or MetaCyc, so a group may be only a fragment of its pathway.

- Dodecanoyl-ACP (n-C12:0ACP) + H+ + Phosphate => Acyl carrier protein + Dodecanoly-phosphate (n-C12:0) in the cytosol. Acyl-(acyl carrier protein):phosphate acyltransferase (C12:0), encoded by WP_007885774.1 and WP_038647602.1.
- Dodecanoly-phosphate (n-C12:0) + Glycerol 3-phosphate => 1-dodecanoyl-sn-glycerol 3-phosphate + H+ + Phosphate in the cytosol. Acyl-phosphate:glycerol-3-phosphate acyltransferase (C12:0), encoded by WP_034828352.1.
- 1-dodecanoyl-sn-glycerol 3-phosphate + Dodecanoyl-ACP (n-C12:0ACP) => Acyl carrier protein + 1,2-didodecanoyl-sn-glycerol 3-phosphate in the cytosol. 1-tetradecanoyl-sn-glycerol 3-phosphate O-acyltransferase (n-C12:0) (EC 2.3.1.51), encoded by WP_038644701.1.
- CTP + H+ + 1,2-didodecanoyl-sn-glycerol 3-phosphate => CDP-1,2-didodecanoylglycerol + Diphosphate in the cytosol. CDP-diacylglycerol synthetase (n-C12:0) (EC 2.7.7.41), encoded by WP_038648924.1.
- CDP-1,2-didodecanoylglycerol + H2O => CMP + 2 H+ + 1,2-didodecanoyl-sn-glycerol 3-phosphate in the cytosol. CDP-Diacylglycerol pyrophostatase (n-C12:0) (EC 3.6.1.26), encoded by WP_038644075.1.
- H2O + 1,2-didodecanoyl-sn-glycerol 3-phosphate => 1,2-Diacyl-sn-glycerol (didodecanoyl, n-C12:0) + Phosphate in the cytosol. Phosphatidate phosphatase (n-C12:0), encoded by WP_038646697.1.
- 1,2-Diacyl-sn-glycerol (didodecanoyl, n-C12:0) + ATP => ADP + H+ + 1,2-didodecanoyl-sn-glycerol 3-phosphate in the cytosol. Diacylglycerol kinase (n-C12:0), encoded by WP_038643641.1.
- CDP-1,2-didodecanoylglycerol + Glycerol 3-phosphate => CMP + H+ + Phosphatidylglycerophosphate (didodecanoyl, n-C12:0) in the cytosol. Phosphatidylglycerol synthase (n-C12:0) (EC 2.7.8.5), encoded by WP_034820295.1.
- H2O + Phosphatidylglycerophosphate (didodecanoyl, n-C12:0) => Phosphatidylglycerol (didodecanoyl, n-C12:0) + Phosphate in the cytosol. Phosphatidylglycerol phosphate phosphatase (n-C14:0) (EC 3.1.3.27), encoded by WP_038646697.1 or WP_038648594.1.
- CDP-1,2-didodecanoylglycerol + L-Serine => CMP + H+ + Phosphatidylserine (didodecanoyl, n-C12:0) in the cytosol. Phosphatidylserine syntase (n-C12:0) (EC 2.7.8.8), encoded by WP_038645259.1.
- H+ + Phosphatidylserine (didodecanoyl, n-C12:0) => CO2 + Phosphatidylethanolamine (didodecanoyl, n-C12:0) in the cytosol. Phosphatidylserine decarboxylase (n-C12:0) (EC 4.1.1.65), encoded by WP_038644387.1.
- Dodecanoly-phosphate (n-C12:0) + H2O => Dodecanoate (n-C12:0) + 2 H+ + Phosphate in the cytosol. Acylphosphatase (C12:0), encoded by WP_038647740.1.
- 2-Acyl-sn-glycero-3-phosphoethanolamine (n-C12:0) + ATP + Dodecanoate (n-C12:0) => AMP + Phosphatidylethanolamine (didodecanoyl, n-C12:0) + Diphosphate in the cytosol. 2-acyl-glycerophospho-ethanolamine acyltransferase (n-C12:0), encoded by WP_038645079.1.
- 2-Acyl-sn-glycero-3-phosphoglycerol (n-C12:0) + ATP + Dodecanoate (n-C12:0) => AMP + Phosphatidylglycerol (didodecanoyl, n-C12:0) + Diphosphate in the cytosol. 2-acyl-glycerophospho-glycerol acyltransferase (n-C12:0), encoded by WP_038645079.1.
- H+ + Myristoyl-ACP (n-C14:0ACP) + Phosphate => Acyl carrier protein + Tetradecanoyl-phosphate (n-C14:0) in the cytosol. Acyl-(acyl carrier protein):phosphate acyltransferase (C14:0), encoded by WP_007885774.1 and WP_038647602.1.
- Glycerol 3-phosphate + Tetradecanoyl-phosphate (n-C14:0) => 1-tetradecanoyl-sn-glycerol 3-phosphate + H+ + Phosphate in the cytosol. Acyl-phosphate:glycerol-3-phosphate acyltransferase (C14:0), encoded by WP_034828352.1.
- 1-tetradecanoyl-sn-glycerol 3-phosphate + Myristoyl-ACP (n-C14:0ACP) => Acyl carrier protein + 1,2-ditetradecanoyl-sn-glycerol 3-phosphate in the cytosol. 1-tetradecanoyl-sn-glycerol 3-phosphate O-acyltransferase (n-C14:0) (EC 2.3.1.51), encoded by WP_038644701.1.
- CTP + H+ + 1,2-ditetradecanoyl-sn-glycerol 3-phosphate => CDP-1,2-ditetradecanoylglycerol + Diphosphate in the cytosol. CDP-diacylglycerol synthetase (n-C14:0) (EC 2.7.7.41), encoded by WP_038648924.1.
- CDP-1,2-ditetradecanoylglycerol + H2O => CMP + 2 H+ + 1,2-ditetradecanoyl-sn-glycerol 3-phosphate in the cytosol. CDP-Diacylglycerol pyrophostatase (n-C14:0) (EC 3.6.1.26), encoded by WP_038644075.1.
- H2O + 1,2-ditetradecanoyl-sn-glycerol 3-phosphate => 1,2-Diacyl-sn-glycerol (ditetradecanoyl, n-C14:0) + Phosphate in the cytosol. Phosphatidate phosphatase (n-C14:0), encoded by WP_038646697.1.
- 1,2-Diacyl-sn-glycerol (ditetradecanoyl, n-C14:0) + ATP => ADP + H+ + 1,2-ditetradecanoyl-sn-glycerol 3-phosphate in the cytosol. Diacylglycerol kinase (n-C14:0), encoded by WP_038643641.1.
- CDP-1,2-ditetradecanoylglycerol + Glycerol 3-phosphate => CMP + H+ + Phosphatidylglycerophosphate (ditetradecanoyl, n-C14:0) in the cytosol. Phosphatidylglycerol synthase (n-C14:0), encoded by WP_034820295.1.
- H2O + Phosphatidylglycerophosphate (ditetradecanoyl, n-C14:0) => Phosphatidylglycerol (ditetradecanoyl, n-C14:0) + Phosphate in the cytosol. Phosphatidylglycerol phosphate phosphatase (n-C14:0), encoded by WP_038646697.1 or WP_038648594.1.
- CDP-1,2-ditetradecanoylglycerol + L-Serine => CMP + H+ + Phosphatidylserine (ditetradecanoyl, n-C14:0) in the cytosol. Phosphatidylserine syntase (n-C14:0), encoded by WP_038645259.1.
- H+ + Phosphatidylserine (ditetradecanoyl, n-C14:0) => CO2 + Phosphatidylethanolamine (ditetradecanoyl, n-C14:0) in the cytosol. Phosphatidylserine decarboxylase (n-C14:0), encoded by WP_038644387.1.
- H2O + Tetradecanoyl-phosphate (n-C14:0) => 2 H+ + Phosphate + Tetradecanoate (n-C14:0) in the cytosol. Acylphosphatase (C14:0), encoded by WP_038647740.1.
- 2-Acyl-sn-glycero-3-phosphoethanolamine (n-C14:0) + ATP + Tetradecanoate (n-C14:0) => AMP + Phosphatidylethanolamine (ditetradecanoyl, n-C14:0) + Diphosphate in the cytosol. 2-acyl-glycerophospho-ethanolamine acyltransferase (n-C14:0), encoded by WP_038645079.1.
- 2-Acyl-sn-glycero-3-phosphoglycerol (n-C14:0) + ATP + Tetradecanoate (n-C14:0) => AMP + Phosphatidylglycerol (ditetradecanoyl, n-C14:0) + Diphosphate in the cytosol. 2-acyl-glycerophospho-glycerol acyltransferase (n-C14:0), encoded by WP_038645079.1.
- H+ + Phosphate + Cis-tetradec-7-enoyl-[acyl-carrier protein] (n-C14:1) => Acyl carrier protein + Tetradecanoyl-phosphate (n-C14:1) in the cytosol. Acyl-(acyl carrier protein):phosphate acyltransferase (C14:1), encoded by WP_007885774.1 and WP_038647602.1.
- Glycerol 3-phosphate + Tetradecanoyl-phosphate (n-C14:1) => 1-tetradec-7-enoyl-sn-glycerol 3-phosphate + H+ + Phosphate in the cytosol. Acyl-phosphate:glycerol-3-phosphate acyltransferase (C14:1), encoded by WP_034828352.1.
- 1-tetradec-7-enoyl-sn-glycerol 3-phosphate + Cis-tetradec-7-enoyl-[acyl-carrier protein] (n-C14:1) => Acyl carrier protein + 1,2-ditetradec-7-enoyl-sn-glycerol 3-phosphate in the cytosol. 1-tetradec-7-enoyl-sn-glycerol 3-phosphate O-acyltransferase (n-C14:1) (EC 2.3.1.51), encoded by WP_038644701.1.
- CTP + H+ + 1,2-ditetradec-7-enoyl-sn-glycerol 3-phosphate => CDP-1,2-ditetradec-7-enoylglycerol + Diphosphate in the cytosol. CDP-diacylglycerol synthetase (n-C14:1) (EC 2.7.7.41), encoded by WP_038648924.1.
- CDP-1,2-ditetradec-7-enoylglycerol + H2O => CMP + 2 H+ + 1,2-ditetradec-7-enoyl-sn-glycerol 3-phosphate in the cytosol. CDP-Diacylglycerol pyrophostatase (n-C14:1) (EC 3.6.1.26), encoded by WP_038644075.1.
- H2O + 1,2-ditetradec-7-enoyl-sn-glycerol 3-phosphate => 1,2-Diacyl-sn-glycerol (ditetradec-7-enoyl, n-C14:1) + Phosphate in the cytosol. Phosphatidate phosphatase (n-C14:1), encoded by WP_038646697.1.
- 1,2-Diacyl-sn-glycerol (ditetradec-7-enoyl, n-C14:1) + ATP => ADP + H+ + 1,2-ditetradec-7-enoyl-sn-glycerol 3-phosphate in the cytosol. Diacylglycerol kinase (n-C14:1), encoded by WP_038643641.1.
- CDP-1,2-ditetradec-7-enoylglycerol + Glycerol 3-phosphate => CMP + H+ + Phosphatidylglycerophosphate (ditetradec-7-enoyl, n-C14:1) in the cytosol. Phosphatidylglycerol synthase (n-C14:1), encoded by WP_034820295.1.
- H2O + Phosphatidylglycerophosphate (ditetradec-7-enoyl, n-C14:1) => Phosphatidylglycerol (ditetradec-7-enoyl, n-C14:1) + Phosphate in the cytosol. Phosphatidylglycerol phosphate phosphatase (n-C14:1), encoded by WP_038646697.1 or WP_038648594.1.
- CDP-1,2-ditetradec-7-enoylglycerol + L-Serine => CMP + H+ + Phosphatidylserine (ditetradec-7-enoyl, n-C14:1) in the cytosol. Phosphatidylserine syntase (n-C14:1), encoded by WP_038645259.1.
- H+ + Phosphatidylserine (ditetradec-7-enoyl, n-C14:1) => CO2 + Phosphatidylethanolamine (ditetradec-7-enoyl, n-C14:1) in the cytosol. Phosphatidylserine decarboxylase (n-C14:1), encoded by WP_038644387.1.
- H2O + Tetradecanoyl-phosphate (n-C14:1) => 2 H+ + Phosphate + Tetradecenoate (n-C14:1) in the cytosol. Acylphosphatase (C14:1), encoded by WP_038647740.1.
- 2-Acyl-sn-glycero-3-phosphoethanolamine (n-C14:1) + ATP + Tetradecenoate (n-C14:1) => AMP + Phosphatidylethanolamine (ditetradec-7-enoyl, n-C14:1) + Diphosphate in the cytosol. 2-acyl-glycerophospho-ethanolamine acyltransferase (n-C14:1), encoded by WP_038645079.1.
- 2-Acyl-sn-glycero-3-phosphoglycerol (n-C14:1) + ATP + Tetradecenoate (n-C14:1) => AMP + Phosphatidylglycerol (ditetradec-7-enoyl, n-C14:1) + Diphosphate in the cytosol. 2-acyl-glycerophospho-glycerol acyltransferase (n-C14:1), encoded by WP_038645079.1.
- H+ + Palmitoyl-ACP (n-C16:0ACP) + Phosphate => Acyl carrier protein + Hexadecanoyl-phosphate (n-C16:0) in the cytosol. Acyl-(acyl carrier protein):phosphate acyltransferase (C16:0), encoded by WP_007885774.1 and WP_038647602.1.
- Glycerol 3-phosphate + Hexadecanoyl-phosphate (n-C16:0) => 1-hexadecanoyl-sn-glycerol 3-phosphate + H+ + Phosphate in the cytosol. Acyl-phosphate:glycerol-3-phosphate acyltransferase (C16:0), encoded by WP_034828352.1.
- 1-hexadecanoyl-sn-glycerol 3-phosphate + Palmitoyl-ACP (n-C16:0ACP) => Acyl carrier protein + 1,2-dihexadecanoyl-sn-glycerol 3-phosphate in the cytosol. 1-hexadecanoyl-sn-glycerol 3-phosphate O-acyltransferase (n-C16:0) (EC 2.3.1.51), encoded by WP_038644701.1 or WP_038647687.1.
- CTP + H+ + 1,2-dihexadecanoyl-sn-glycerol 3-phosphate => CDP-1,2-dihexadecanoylglycerol + Diphosphate in the cytosol. CDP-diacylglycerol synthetase (n-C16:0) (EC 2.7.7.41), encoded by WP_038648924.1.
- CDP-1,2-dihexadecanoylglycerol + H2O => CMP + 2 H+ + 1,2-dihexadecanoyl-sn-glycerol 3-phosphate in the cytosol. CDP-Diacylglycerol pyrophostatase (n-C16:0) (EC 3.6.1.26), encoded by WP_038644075.1.
- H2O + 1,2-dihexadecanoyl-sn-glycerol 3-phosphate => 1,2-Diacyl-sn-glycerol (dihexadecanoyl, n-C16:0) + Phosphate in the cytosol. Phosphatidate phosphatase (n-C16:0) (EC 3.1.3.4), encoded by WP_038646697.1.
- 1,2-Diacyl-sn-glycerol (dihexadecanoyl, n-C16:0) + ATP => ADP + H+ + 1,2-dihexadecanoyl-sn-glycerol 3-phosphate in the cytosol. Diacylglycerol kinase (n-C16:0) (EC 2.7.1.107), encoded by WP_038643641.1.
- CDP-1,2-dihexadecanoylglycerol + Glycerol 3-phosphate => CMP + H+ + Phosphatidylglycerophosphate (dihexadecanoyl, n-C16:0) in the cytosol. Phosphatidylglycerol synthase (n-C16:0) (EC 2.7.8.5), encoded by WP_034820295.1.
- H2O + Phosphatidylglycerophosphate (dihexadecanoyl, n-C16:0) => Phosphatidylglycerol (dihexadecanoyl, n-C16:0) + Phosphate in the cytosol. Phosphatidylglycerol phosphate phosphatase (n-C16:0) (EC 3.1.3.27), encoded by WP_038646697.1 or WP_038648594.1.
- CDP-1,2-dihexadecanoylglycerol + L-Serine => CMP + H+ + Phosphatidylserine (dihexadecanoyl, n-C16:0) in the cytosol. Phosphatidylserine syntase (n-C16:0) (EC 2.7.8.8), encoded by WP_038645259.1.
- H+ + Phosphatidylserine (dihexadecanoyl, n-C16:0) => CO2 + Phosphatidylethanolamine (dihexadecanoyl, n-C16:0) in the cytosol. Phosphatidylserine decarboxylase (n-C16:0) (EC 4.1.1.65), encoded by WP_038644387.1.
- H2O + Hexadecanoyl-phosphate (n-C16:0) => 2 H+ + Hexadecanoate (n-C16:0) + Phosphate in the cytosol. Acylphosphatase (C16:0), encoded by WP_038647740.1.
- 2-Acyl-sn-glycero-3-phosphoethanolamine (n-C16:0) + ATP + Hexadecanoate (n-C16:0) => AMP + Phosphatidylethanolamine (dihexadecanoyl, n-C16:0) + Diphosphate in the cytosol. 2-acyl-glycerophospho-ethanolamine acyltransferase (n-C16:0) (EC 2.3.1.40), encoded by WP_038645079.1.
- 2-Acyl-sn-glycero-3-phosphoglycerol (n-C16:0) + ATP + Hexadecanoate (n-C16:0) => AMP + Phosphatidylglycerol (dihexadecanoyl, n-C16:0) + Diphosphate in the cytosol. 2-acyl-glycerophospho-glycerol acyltransferase (n-C16:0), encoded by WP_038645079.1.
- H+ + Cis-hexadec-9-enoyl-[acyl-carrier protein] (n-C16:1) + Phosphate => Acyl carrier protein + Hexadecanoyl-phosphate (n-C16:1) in the cytosol. Acyl-(acyl carrier protein):phosphate acyltransferase (C16:1), encoded by WP_007885774.1 and WP_038647602.1.
- Glycerol 3-phosphate + Hexadecanoyl-phosphate (n-C16:1) => 1-hexadec-9-enoyl-sn-glycerol 3-phosphate + H+ + Phosphate in the cytosol. Acyl-phosphate:glycerol-3-phosphate acyltransferase (C16:1), encoded by WP_034828352.1.
- 1-hexadec-9-enoyl-sn-glycerol 3-phosphate + Cis-hexadec-9-enoyl-[acyl-carrier protein] (n-C16:1) => Acyl carrier protein + 1,2-dihexadec-9-enoyl-sn-glycerol 3-phosphate in the cytosol. 1-hexadec-7-enoyl-sn-glycerol 3-phosphate O-acyltransferase (n-C16:1) (EC 2.3.1.51), encoded by WP_038644701.1.
- CTP + H+ + 1,2-dihexadec-9-enoyl-sn-glycerol 3-phosphate => CDP-1,2-dihexadec-9-enoylglycerol + Diphosphate in the cytosol. CDP-diacylglycerol synthetase (n-C16:1) (EC 2.7.7.41), encoded by WP_038648924.1.
- CDP-1,2-dihexadec-9-enoylglycerol + H2O => CMP + 2 H+ + 1,2-dihexadec-9-enoyl-sn-glycerol 3-phosphate in the cytosol. CDP-Diacylglycerol pyrophostatase (n-C16:1) (EC 3.6.1.26), encoded by WP_038644075.1.
- H2O + 1,2-dihexadec-9-enoyl-sn-glycerol 3-phosphate => 1,2-Diacyl-sn-glycerol (dihexadec-9-enoyl, n-C16:1) + Phosphate in the cytosol. Phosphatidate phosphatase (n-C16:1), encoded by WP_038646697.1.
- 1,2-Diacyl-sn-glycerol (dihexadec-9-enoyl, n-C16:1) + ATP => ADP + H+ + 1,2-dihexadec-9-enoyl-sn-glycerol 3-phosphate in the cytosol. Diacylglycerol kinase (n-C16:1), encoded by WP_038643641.1.
- CDP-1,2-dihexadec-9-enoylglycerol + Glycerol 3-phosphate => CMP + H+ + Phosphatidylglycerophosphate (dihexadec-9-enoyl, n-C16:1) in the cytosol. Phosphatidylglycerol synthase (n-C16:1) (EC 2.7.8.5), encoded by WP_034820295.1.
- H2O + Phosphatidylglycerophosphate (dihexadec-9-enoyl, n-C16:1) => Phosphatidylglycerol (dihexadec-9-enoyl, n-C16:1) + Phosphate in the cytosol. Phosphatidylglycerol phosphate phosphatase (n-C16:1) (EC 3.1.3.27), encoded by WP_038646697.1 or WP_038648594.1.
- CDP-1,2-dihexadec-9-enoylglycerol + L-Serine => CMP + H+ + Phosphatidylserine (dihexadec-9-enoyl, n-C16:1) in the cytosol. Phosphatidylserine syntase (n-C16:1) (EC 2.7.8.8), encoded by WP_038645259.1.
- H+ + Phosphatidylserine (dihexadec-9-enoyl, n-C16:1) => CO2 + Phosphatidylethanolamine (dihexadec-9enoyl, n-C16:1) in the cytosol. Phosphatidylserine decarboxylase (n-C16:1) (EC 4.1.1.65), encoded by WP_038644387.1.
- H2O + Hexadecanoyl-phosphate (n-C16:1) => 2 H+ + Hexadecenoate (n-C16:1) + Phosphate in the cytosol. Acylphosphatase (C16:1), encoded by WP_038647740.1.
- 2-Acyl-sn-glycero-3-phosphoethanolamine (n-C16:1) + ATP + Hexadecenoate (n-C16:1) => AMP + Phosphatidylethanolamine (dihexadec-9enoyl, n-C16:1) + Diphosphate in the cytosol. 2-acyl-glycerophospho-ethanolamine acyltransferase (n-C16:1), encoded by WP_038645079.1.
- 2-Acyl-sn-glycero-3-phosphoglycerol (n-C16:1) + ATP + Hexadecenoate (n-C16:1) => AMP + Phosphatidylglycerol (dihexadec-9-enoyl, n-C16:1) + Diphosphate in the cytosol. 2-acyl-glycerophospho-glycerol acyltransferase (n-C16:1), encoded by WP_038645079.1.
- H+ + Octadecanoyl-ACP (n-C18:0ACP) + Phosphate => Acyl carrier protein + Octadecanoyl-phosphate (n-C18:0) in the cytosol. Acyl-(acyl carrier protein):phosphate acyltransferase (C18:0), encoded by WP_007885774.1 and WP_038647602.1.
- Glycerol 3-phosphate + Octadecanoyl-phosphate (n-C18:0) => 1-octadecanoyl-sn-glycerol 3-phosphate + H+ + Phosphate in the cytosol. Acyl-phosphate:glycerol-3-phosphate acyltransferase (C18:0), encoded by WP_034828352.1.
- 1-octadecanoyl-sn-glycerol 3-phosphate + Octadecanoyl-ACP (n-C18:0ACP) => Acyl carrier protein + 1,2-dioctadecanoyl-sn-glycerol 3-phosphate in the cytosol. 1-octadecanoyl-sn-glycerol 3-phosphate O-acyltransferase (n-C18:0) (EC 2.3.1.51), encoded by WP_038644701.1.
- CTP + H+ + 1,2-dioctadecanoyl-sn-glycerol 3-phosphate => CDP-1,2-dioctadecanoylglycerol + Diphosphate in the cytosol. CDP-diacylglycerol synthetase (n-C18:0) (EC 2.7.7.41), encoded by WP_038648924.1.
- CDP-1,2-dioctadecanoylglycerol + H2O => CMP + 2 H+ + 1,2-dioctadecanoyl-sn-glycerol 3-phosphate in the cytosol. CDP-Diacylglycerol pyrophostatase (n-C18:0) (EC 3.6.1.26), encoded by WP_038644075.1.
- H2O + 1,2-dioctadecanoyl-sn-glycerol 3-phosphate => 1,2-Diacyl-sn-glycerol (dioctadecanoyl, n-C18:0) + Phosphate in the cytosol. Phosphatidate phosphatase (n-C18:0), encoded by WP_038646697.1.
- 1,2-Diacyl-sn-glycerol (dioctadecanoyl, n-C18:0) + ATP => ADP + H+ + 1,2-dioctadecanoyl-sn-glycerol 3-phosphate in the cytosol. Diacylglycerol kinase (n-C18:0), encoded by WP_038643641.1.
- CDP-1,2-dioctadecanoylglycerol + Glycerol 3-phosphate => CMP + H+ + Phosphatidylglycerophosphate (dioctadecanoyl, n-C18:0) in the cytosol. Phosphatidylglycerol synthase (n-C18:0) (EC 2.7.8.5), encoded by WP_034820295.1.
- H2O + Phosphatidylglycerophosphate (dioctadecanoyl, n-C18:0) => Phosphatidylglycerol (dioctadecanoyl, n-C18:0) + Phosphate in the cytosol. Phosphatidylglycerol phosphate phosphatase (n-C18:0) (EC 3.1.3.27), encoded by WP_038646697.1 or WP_038648594.1.
- CDP-1,2-dioctadecanoylglycerol + L-Serine => CMP + H+ + Phosphatidylserine (dioctadecanoyl, n-C18:0) in the cytosol. Phosphatidylserine syntase (n-C18:0) (EC 2.7.8.8), encoded by WP_038645259.1.
- H+ + Phosphatidylserine (dioctadecanoyl, n-C18:0) => CO2 + Phosphatidylethanolamine (dioctadecanoyl, n-C18:0) in the cytosol. Phosphatidylserine decarboxylase (n-C18:0) (EC 4.1.1.65), encoded by WP_038644387.1.
- H2O + Octadecanoyl-phosphate (n-C18:0) => 2 H+ + Octadecanoate (n-C18:0) + Phosphate in the cytosol. Acylphosphatase (C18:0), encoded by WP_038647740.1.
- 2-Acyl-sn-glycero-3-phosphoethanolamine (n-C18:0) + ATP + Octadecanoate (n-C18:0) => AMP + Phosphatidylethanolamine (dioctadecanoyl, n-C18:0) + Diphosphate in the cytosol. 2-acyl-glycerophospho-ethanolamine acyltransferase (n-C18:0) (EC 2.3.1.40), encoded by WP_038645079.1.
- 2-Acyl-sn-glycero-3-phosphoglycerol (n-C18:0) + ATP + Octadecanoate (n-C18:0) => AMP + Phosphatidylglycerol (dioctadecanoyl, n-C18:0) + Diphosphate in the cytosol. 2-acyl-glycerophospho-glycerol acyltransferase (n-C18:0), encoded by WP_038645079.1.
- H+ + Cis-octadec-11-enoyl-[acyl-carrier protein] (n-C18:1) + Phosphate => Acyl carrier protein + Octadecanoyl-phosphate (n-C18:1) in the cytosol. Acyl-(acyl carrier protein):phosphate acyltransferase (C18:1), encoded by WP_007885774.1 and WP_038647602.1.
- Glycerol 3-phosphate + Octadecanoyl-phosphate (n-C18:1) => 1-octadec-11-enoyl-sn-glycerol 3-phosphate + H+ + Phosphate in the cytosol. Acyl-phosphate:glycerol-3-phosphate acyltransferase (C18:1), encoded by WP_034828352.1.
- 1-octadec-11-enoyl-sn-glycerol 3-phosphate + Cis-octadec-11-enoyl-[acyl-carrier protein] (n-C18:1) => Acyl carrier protein + 1,2-dioctadec-11-enoyl-sn-glycerol 3-phosphate in the cytosol. 1-octadec-7-enoyl-sn-glycerol 3-phosphate O-acyltransferase (n-C18:1) (EC 2.3.1.51), encoded by WP_038644701.1.
- CTP + H+ + 1,2-dioctadec-11-enoyl-sn-glycerol 3-phosphate => CDP-1,2-dioctadec-11-enoylglycerol + Diphosphate in the cytosol. CDP-diacylglycerol synthetase (n-C18:1) (EC 2.7.7.41), encoded by WP_038648924.1.
- CDP-1,2-dioctadec-11-enoylglycerol + H2O => CMP + 2 H+ + 1,2-dioctadec-11-enoyl-sn-glycerol 3-phosphate in the cytosol. CDP-Diacylglycerol pyrophostatase (n-C18:1) (EC 3.6.1.26), encoded by WP_038644075.1.
- H2O + 1,2-dioctadec-11-enoyl-sn-glycerol 3-phosphate => 1,2-Diacyl-sn-glycerol (dioctadec-11-enoyl, n-C18:1) + Phosphate in the cytosol. Phosphatidate phosphatase (n-C18:1), encoded by WP_038646697.1.
- 1,2-Diacyl-sn-glycerol (dioctadec-11-enoyl, n-C18:1) + ATP => ADP + H+ + 1,2-dioctadec-11-enoyl-sn-glycerol 3-phosphate in the cytosol. Diacylglycerol kinase (n-C18:1), encoded by WP_038643641.1.
- CDP-1,2-dioctadec-11-enoylglycerol + Glycerol 3-phosphate => CMP + H+ + Phosphatidylglycerophosphate (dioctadec-11-enoyl, n-C18:1) in the cytosol. Phosphatidylglycerol synthase (n-C18:1) (EC 2.7.8.5), encoded by WP_034820295.1.
- H2O + Phosphatidylglycerophosphate (dioctadec-11-enoyl, n-C18:1) => Phosphatidylglycerol (dioctadec-11-enoyl, n-C18:1) + Phosphate in the cytosol. Phosphatidylglycerol phosphate phosphatase (n-C18:1) (EC 3.1.3.27), encoded by WP_038646697.1 or WP_038648594.1.
- CDP-1,2-dioctadec-11-enoylglycerol + L-Serine => CMP + H+ + Phosphatidylserine (dioctadec-11-enoyl, n-C18:1) in the cytosol. Phosphatidylserine syntase (n-C18:1) (EC 2.7.8.8), encoded by WP_038645259.1.
- H+ + Phosphatidylserine (dioctadec-11-enoyl, n-C18:1) => CO2 + Phosphatidylethanolamine (dioctadec-11-enoyl, n-C18:1) in the cytosol. Phosphatidylserine decarboxylase (n-C18:1) (EC 4.1.1.65), encoded by WP_038644387.1.
- H2O + Octadecanoyl-phosphate (n-C18:1) => 2 H+ + Octadecenoate (n-C18:1) + Phosphate in the cytosol. Acylphosphatase (C18:1), encoded by WP_038647740.1.
- 2-Acyl-sn-glycero-3-phosphoethanolamine (n-C18:1) + ATP + Octadecenoate (n-C18:1) => AMP + Phosphatidylethanolamine (dioctadec-11-enoyl, n-C18:1) + Diphosphate in the cytosol. 2-acyl-glycerophospho-ethanolamine acyltransferase (n-C18:1), encoded by WP_038645079.1.
- 2-Acyl-sn-glycero-3-phosphoglycerol (n-C18:1) + ATP + Octadecenoate (n-C18:1) => AMP + Phosphatidylglycerol (dioctadec-11-enoyl, n-C18:1) + Diphosphate in the cytosol. 2-acyl-glycerophospho-glycerol acyltransferase (n-C18:1), encoded by WP_038645079.1.
- Acetol + H+ + NADH => (R)-Propane-1,2-diol + NAD+ in the cytosol. Aldose reductase (acetol), encoded by WP_038647997.1.
- Dihydroxyacetone phosphate + H+ + NADPH => Glycerol 3-phosphate + NADP+ in the cytosol. Glycerol-3-phosphate dehydrogenase (NADP) (EC 1.1.1.94), encoded by WP_038644068.1.
- Dodecanoyl-ACP (n-C12:0ACP) + Glycerol 3-phosphate => 1-dodecanoyl-sn-glycerol 3-phosphate + Acyl carrier protein in the cytosol. Glycerol-3-phosphate acyltransferase (C12:0) (EC 2.3.1.15), encoded by WP_038643642.1 or (WP_007885774.1 and WP_038643642.1).
- Glycerol 3-phosphate + Myristoyl-ACP (n-C14:0ACP) => 1-tetradecanoyl-sn-glycerol 3-phosphate + Acyl carrier protein in the cytosol. Glycerol-3-phosphate acyltransferase (C14:0) (EC 2.3.1.15), encoded by WP_038643642.1 or (WP_007885774.1 and WP_038643642.1).
- Glycerol 3-phosphate + Cis-tetradec-7-enoyl-[acyl-carrier protein] (n-C14:1) => 1-tetradec-7-enoyl-sn-glycerol 3-phosphate + Acyl carrier protein in the cytosol. Glycerol-3-phosphate acyltransferase (C14:1) (EC 2.3.1.15), encoded by WP_038643642.1 or (WP_007885774.1 and WP_038643642.1).
- Glycerol 3-phosphate + Palmitoyl-ACP (n-C16:0ACP) => 1-hexadecanoyl-sn-glycerol 3-phosphate + Acyl carrier protein in the cytosol. Glycerol-3-phosphate acyltransferase (C16:0) (EC 2.3.1.15), encoded by WP_038643642.1 or (WP_007885774.1 and WP_038643642.1).
- Glycerol 3-phosphate + Cis-hexadec-9-enoyl-[acyl-carrier protein] (n-C16:1) => 1-hexadec-9-enoyl-sn-glycerol 3-phosphate + Acyl carrier protein in the cytosol. Glycerol-3-phosphate acyltransferase (C16:1) (EC 2.3.1.15), encoded by WP_038643642.1 or (WP_007885774.1 and WP_038643642.1).
- Glycerol 3-phosphate + Octadecanoyl-ACP (n-C18:0ACP) => 1-octadecanoyl-sn-glycerol 3-phosphate + Acyl carrier protein in the cytosol. Glycerol-3-phosphate acyltransferase (C18:0) (EC 2.3.1.15), encoded by WP_038643642.1 or (WP_007885774.1 and WP_038643642.1).
- Glycerol 3-phosphate + Cis-octadec-11-enoyl-[acyl-carrier protein] (n-C18:1) => 1-octadec-11-enoyl-sn-glycerol 3-phosphate + Acyl carrier protein in the cytosol. Glycerol-3-phosphate acyltransferase (C18:1) (EC 2.3.1.15), encoded by WP_038643642.1 or (WP_007885774.1 and WP_038643642.1).
- Sn-Glycero-3-phosphocholine + H2O => Choline + Glycerol 3-phosphate + H+ in the cytosol. Glycerophosphodiester phosphodiesterase (Glycerophosphocholine) (EC 3.1.4.46), encoded by WP_038643674.1.
- Glycerophosphoserine + H2O => Glycerol 3-phosphate + H+ + L-Serine in the cytosol. Glycerophosphodiester phosphodiesterase (Glycerophosphoserine) (EC 3.1.4.46), encoded by WP_038643674.1.
- Sn-Glycero-3-phospho-1-inositol + H2O => Glycerol 3-phosphate + H+ + Myo-Inositol in the cytosol. Glycerophosphodiester phosphodiesterase (Glycerophosphoinositol) (EC 3.1.4.44), encoded by WP_038643674.1.
- 2-dodecanoyl-sn-glycerol 3-phosphate + H2O => Dodecanoate (n-C12:0) + Glycerol 3-phosphate + 2 H+ in the cytosol. Lysophospholipase L2 (2-acylglycerophosphotidate, n-C12:0) (EC 3.1.1.5), encoded by WP_038643787.1.
- 2-tetradecanoyl-sn-glycerol 3-phosphate + H2O => Glycerol 3-phosphate + 2 H+ + Tetradecanoate (n-C14:0) in the cytosol. Lysophospholipase L2 (2-acylglycerophosphotidate, n-C14:0) (EC 3.1.1.5), encoded by WP_038643787.1.
- 2-tetradec-7-enoyl-sn-glycerol 3-phosphate + H2O => Glycerol 3-phosphate + 2 H+ + Tetradecenoate (n-C14:1) in the cytosol. Lysophospholipase L2 (2-acylglycerophosphotidate, n-C14:1) (EC 3.1.1.5), encoded by WP_038643787.1.
- 2-hexadecanoyl-sn-glycerol 3-phosphate + H2O => Glycerol 3-phosphate + 2 H+ + Hexadecanoate (n-C16:0) in the cytosol. Lysophospholipase L2 (2-acylglycerophosphotidate, n-C16:0) (EC 3.1.1.5), encoded by WP_038643787.1.